# Integrated stress response (ISR) signaling pathway - Paenibacillus stellifer
KEGG pathway pste04156
Organism: Paenibacillus stellifer (Prokaryotes > Bacteria > Bacilli > Paenibacillus)
Genes are placed on KEGG's reference pathway by orthology. The organism may not use every step.
Only part of this genome's gene assignments is listed here.
Class: Cellular Processes > Cell growth and death

[Genes]
  dnaK (PSTEL_20030): molecular chaperone DnaK [K04043]
  groEL (PSTEL_06115): molecular chaperone GroEL [K04077; EC 5.6.1.7]
